One carbon pool by folate - Pseudomonadaceae bacterium T75
KEGG pathway pbau00670
Organism: Pseudomonadaceae bacterium T75 (Prokaryotes > Bacteria > other Gammaproteobacteria > unclassified Pseudomonadaceae)
The steps and any description are KEGG's general ones. This genome's genes are matched to them by orthology.
Class: Metabolism > Metabolism of cofactors and vitamins

## C1-unit interconversion, prokaryotes (module M00140, partly present)
(1) Tetrahydrofolate <=> 5,10-Methylenetetrahydrofolate. 5,10-Methylenetetrahydrofolate + Glycine + H2O <=> Tetrahydrofolate + L-Serine (R00945, EC 2.1.2.1). Catalysed by glycine hydroxymethyltransferase: OS670_05030, OS670_15795.
(2) 5,10-Methylenetetrahydrofolate <=> 5,10-Methenyltetrahydrofolate. 5,10-Methylenetetrahydrofolate + NADP+ <=> 5,10-Methenyltetrahydrofolate + NADPH (R01220, EC 1.5.1.5). Catalysed by methylenetetrahydrofolate dehydrogenase (NADP+) / methenyltetrahydrofolate cyclohydrolase: folD (OS670_03555).
(3) 5,10-Methenyltetrahydrofolate <=> 10-Formyltetrahydrofolate. 5,10-Methenyltetrahydrofolate + H2O <=> 10-Formyltetrahydrofolate + H+ (R01655, EC 3.5.4.9). Catalysed by methylenetetrahydrofolate dehydrogenase (NADP+) / methenyltetrahydrofolate cyclohydrolase: folD.
(4) 10-Formyltetrahydrofolate <=> Tetrahydrofolate. Reaction R00943. No gene is listed for this step.

## Methionine degradation (module M00035, partly present)
(1) L-Methionine => S-Adenosyl-L-methionine. Orthophosphate + Diphosphate + S-Adenosyl-L-methionine <=> ATP + L-Methionine + H2O (R00177, EC 2.5.1.6). Catalysed by S-adenosylmethionine synthetase: metK (OS670_10815).
(2) S-Adenosyl-L-methionine => S-Adenosyl-L-homocysteine. Reaction R04858. No gene is listed for this step.
(3) S-Adenosyl-L-homocysteine => L-Homocysteine. S-Adenosyl-L-homocysteine + H2O <=> Adenosine + L-Homocysteine (R00192, EC 3.13.2.1). Catalysed by adenosylhomocysteinase: ahcY (OS670_10865).
(4) L-Serine + L-Homocysteine => L-Cystathionine. Reaction R01290. No gene is listed for this step.

## Further reactions
5-Methyltetrahydrofolate <=> Tetrahydrofolate. 5-Methyltetrahydrofolate + L-Homocysteine <=> Tetrahydrofolate + L-Methionine (R00946, EC 2.1.1.13). Catalysed by 5-methyltetrahydrofolate--homocysteine methyltransferase: metH (OS670_01955).
Tetrahydrofolate <=> 5,10-Methylenetetrahydrofolate. [Protein]-S8-aminomethyldihydrolipoyllysine + Tetrahydrofolate <=> Dihydrolipoylprotein + 5,10-Methylenetetrahydrofolate + Ammonia (R04125, EC 2.1.2.10). Catalysed by glycine cleavage system T protein (aminomethyltransferase): gcvT (OS670_14115).
5,10-Methylenetetrahydrofolate <=> Dihydrofolate. dUMP + 5,10-Methylenetetrahydrofolate <=> Dihydrofolate + dTMP (R02101, EC 2.1.1.45). Catalysed by thymidylate synthase: OS670_14615.
Dihydrofolate <=> Tetrahydrofolate. Tetrahydrofolate + NAD+ <=> Dihydrofolate + NADH + H+ (R00936, EC 1.5.1.3). Catalysed by dihydrofolate reductase: OS670_13925; dihydromonapterin reductase / dihydrofolate reductase: folM (OS670_17630); dihydrofolate reductase (trimethoprim resistance protein): OS670_21300.
Dihydrofolate <=> Tetrahydrofolate. Tetrahydrofolate + NADP+ <=> Dihydrofolate + NADPH + H+ (R00939, EC 1.5.1.3). Catalysed by dihydrofolate reductase: OS670_13925; dihydromonapterin reductase / dihydrofolate reductase: folM; dihydrofolate reductase (trimethoprim resistance protein): OS670_21300.
5,10-Methylenetetrahydrofolate => 5-Methyltetrahydrofolate. 5-Methyltetrahydrofolate + NAD+ <=> 5,10-Methylenetetrahydrofolate + NADH + H+ (R07168, EC 1.5.1.54). Catalysed by methylenetetrahydrofolate reductase (NADH): metF (OS670_10870).
5,10-Methenyltetrahydrofolate => Folinic acid. Folinic acid <=> 5,10-Methenyltetrahydrofolate + H2O (R02300, EC 2.1.2.10). Catalysed by glycine cleavage system T protein (aminomethyltransferase): gcvT.
Folinic acid => 5,10-Methenyltetrahydrofolate. ATP + Folinic acid + H+ <=> ADP + Orthophosphate + 5,10-Methenyltetrahydrofolate (R02301, EC 6.3.3.2). Catalysed by 5-formyltetrahydrofolate cyclo-ligase: OS670_14060.
5,10-Methenyltetrahydrofolate => Tetrahydrofolate. 5'-Phosphoribosylglycinamide + 5,10-Methenyltetrahydrofolate + H2O <=> 5'-Phosphoribosyl-N-formylglycinamide + Tetrahydrofolate (R04326, EC 2.1.2.2). Catalysed by phosphoribosylglycinamide formyltransferase 1: purN (OS670_20525).
10-Formyltetrahydrofolate => Tetrahydrofolate. 10-Formyltetrahydrofolate + H2O <=> Formate + Tetrahydrofolate (R00944, EC 3.5.1.10). Catalysed by formyltetrahydrofolate deformylase: purU (OS670_07950).
10-Formyltetrahydrofolate <=> Tetrahydrofolate. 10-Formyltetrahydrofolate + 5'-Phosphoribosylglycinamide <=> Tetrahydrofolate + 5'-Phosphoribosyl-N-formylglycinamide (R04325, EC 2.1.2.2). Catalysed by phosphoribosylglycinamide formyltransferase 1: purN.
10-Formyltetrahydrofolate <=> Tetrahydrofolate. 10-Formyltetrahydrofolate + 1-(5'-Phosphoribosyl)-5-amino-4-imidazolecarboxamide <=> Tetrahydrofolate + 1-(5'-Phosphoribosyl)-5-formamido-4-imidazolecarboxamide (R04560, EC 2.1.2.3). Catalysed by phosphoribosylaminoimidazolecarboxamide formyltransferase / IMP cyclohydrolase: purH (OS670_08185).
Folate => Tetrahydrofolate. Tetrahydrofolate + 2 NAD+ <=> Folate + 2 NADH + 2 H+ (R00937, EC 1.5.1.3). Catalysed by dihydrofolate reductase: OS670_13925.
Folate => Tetrahydrofolate. Tetrahydrofolate + 2 NADP+ <=> Folate + 2 NADPH + 2 H+ (R00940, EC 1.5.1.3). Catalysed by dihydrofolate reductase: OS670_13925.
Folate <=> Dihydrofolate. Dihydrofolate + NAD+ <=> Folate + NADH + H+ (R02235, EC 1.5.1.3). Catalysed by dihydrofolate reductase: OS670_13925.
Folate <=> Dihydrofolate. Dihydrofolate + NADP+ <=> Folate + NADPH + H+ (R02236, EC 1.5.1.3). Catalysed by dihydrofolate reductase: OS670_13925.

## Other genes on the map
gcvP (OS670_14125): aminomethyl-transferring glycine dehydrogenase [K00281; EC 1.4.4.2]
lpdA (OS670_05180): dihydrolipoyl dehydrogenase [K00382; EC 1.8.1.4]
gcvH (OS670_14120): glycine cleavage system protein GcvH [K02437]

## Modules complete in this genome
Glycine cleavage system (M00621)
